One subsystem of EMBL GEMs Hahella ganghwensis DSM 17046, a genome-scale metabolic model of Hahella ganghwensis DSM 17046: 22 reactions and 18 genes.
The model file names no subsystems; reactions are grouped by the subsystem or pathway that their identifiers have in BiGG, VMH, KEGG or MetaCyc, so a group may be only a fragment of its pathway.

- H2O + (S)-3-Hydroxyisobutyryl-CoA → CoA + H+ + 3-Hydroxy-2-methylpropanoate in the cytosol. 3-hydroxyisobutyryl-CoA hydrolase (EC 3.1.2.4), no gene assigned.
- NAD+ + 3-Hydroxy-2-methylpropanoate → H+ + NADH + (S)-Methylmalonate semialdehyde in the cytosol. 3-hydroxyisobutyrate dehydrogenase (EC 1.1.1.35), encoded by WP_020407239.1.
- O2 + 2 Isobutyryl-CoA → 2 H2O + 2 2-Methylprop-2-enoyl-CoA in the cytosol. Acyl CoA dehydrogenase  isobutyryl CoA (EC 1.3.99.2), encoded by WP_026179878.1.
- (R)-2,3-Dihydroxy-3-methylbutanoate → 3-Methyl-2-oxobutanoate + H2O in the cytosol. Dihydroxy-acid dehydratase (2,3-dihydroxy-3-methylbutanoate) (EC 4.2.1.9), encoded by WP_020409339.1.
- 3-Methyl-2-oxobutanoate + Acetyl-CoA + H2O → 3-Carboxy-3-hydroxy-4-methylpentanoate + CoA + H+ in the cytosol. 2-isopropylmalate synthase (EC 2.3.3.13), encoded by WP_020409110.1 or WP_026180234.1.
- 2-Isopropylmaleate + H2O ⇌ 3-Carboxy-3-hydroxy-4-methylpentanoate in the cytosol. 2-isopropylmalate hydratase (EC 4.2.1.33), encoded by WP_020408836.1 and WP_020408837.1.
- H2O + NAD+ + L-Valine ⇌ 3-Methyl-2-oxobutanoate + H+ + NADH + Ammonium in the cytosol. Valine dehydrogenase (EC 1.4.1.23, 1.4.1.9), encoded by WP_020405147.1.
- 2-Oxoglutarate + L-Valine ⇌ 3-Methyl-2-oxobutanoate + L-Glutamate in the cytosol. Valine transaminase (EC 2.6.1.6), encoded by WP_020410128.1 or WP_020410671.1.
- 3-Methyl-2-oxobutanoate + L-Alanine → Pyruvate + L-Valine in the cytosol. Valine-pyruvate aminotransferase (EC 2.6.1.66), encoded by WP_020408244.1.
- 2-Oxobutanoate + H+ + Pyruvate → (S)-2-Aceto-2-hydroxybutanoate + CO2 in the cytosol. 2-aceto-2-hydroxybutanoate synthase (EC 2.2.1.6), encoded by WP_020410246.1 and WP_020410247.1.
- (S)-2-Aceto-2-hydroxybutanoate + H+ + NADPH ⇌ (R)-2,3-Dihydroxy-3-methylpentanoate + NADP+ in the cytosol. Ketol-acid reductoisomerase (2-Acetolactate) (EC 1.1.1.86), encoded by WP_020410245.1.
- (R)-2,3-Dihydroxy-3-methylpentanoate → (S)-3-Methyl-2-oxopentanoate + H2O in the cytosol. Dihydroxy-acid dehydratase (2,3-dihydroxy-3-methylpentanoate) (EC 4.2.1.9), encoded by WP_020409339.1.
- 2-Oxoglutarate + L-Isoleucine ⇌ (S)-3-Methyl-2-oxopentanoate + L-Glutamate in the cytosol. Isoleucine transaminase (EC 2.6.1.42), encoded by WP_020410128.1 or WP_020410671.1.
- 2-Oxoglutarate + L-Leucine ⇌ 4-Methyl-2-oxopentanoate + L-Glutamate in the cytosol. Leucine transaminase (EC 2.6.1.67), encoded by WP_020410128.1.
- 4-Methyl-2-oxopentanoate + L-Glutamate → 2-Oxoglutarate + L-Leucine in the cytosol. Leucine transaminase (irreversible) (EC 2.6.1.67), encoded by WP_020410671.1.
- H2O + L-Leucine + NAD+ ⇌ 4-Methyl-2-oxopentanoate + H+ + NADH + Ammonium in the cytosol. L leucine dehydrogenase (EC 1.4.1.9), encoded by WP_020405147.1.
- H+ + 2 Pyruvate → (S)-2-Acetolactate + CO2 in the cytosol. Acetolactate synthase (EC 2.2.1.6), encoded by WP_020410246.1 and WP_020410247.1.
- (R)-2,3-Dihydroxy-3-methylbutanoate + NADP+ ⇌ (S)-2-Acetolactate + H+ + NADPH in the cytosol. Ketol-acid reductoisomerase (2,3-dihydroxy-3-methylbutanoate) (EC 1.1.1.86), encoded by WP_020410245.1.
- 3-Carboxy-2-hydroxy-4-methylpentanoate + NAD+ → 3-Carboxy-4-methyl-2-oxopentanoate + H+ + NADH in the cytosol. 3-isopropylmalate dehydrogenase (EC 1.1.1.85), encoded by WP_020408838.1.
- 3-Carboxy-4-methyl-2-oxopentanoate + H+ → 4-Methyl-2-oxopentanoate + CO2 in the cytosol. 2-Oxo-4-methyl-3-carboxypentanoate decarboxylation (EC 1.1.1.85), spontaneous (no gene).
- 3-Carboxy-2-hydroxy-4-methylpentanoate ⇌ 2-Isopropylmaleate + H2O in the cytosol. 3-isopropylmalate dehydratase (EC 4.2.1.33), encoded by WP_020408836.1 and WP_020408837.1.
- L-Threonine → 2-Oxobutanoate + Ammonium in the cytosol. L-threonine deaminase (EC 4.3.1.19), encoded by WP_020409523.1 or WP_020410557.1 or WP_020410689.1.

Genes: WP_020410246.1, WP_020410247.1, WP_026179878.1, WP_020409339.1, WP_020407239.1, WP_020410128.1, WP_020410671.1, WP_020408838.1, WP_020408836.1, WP_020408837.1, WP_020409110.1, WP_026180234.1, WP_020410245.1, WP_020405147.1, WP_020409523.1, WP_020410557.1, WP_020410689.1, WP_020408244.1

Subsystem: Valine, leucine, and isoleucine metabolism